Phosphatidylethanolamine biosynthesis in Pseudomonas jinjuensis

Class: Phospholipid metabolism. Proteins placed by automatic annotation (unreviewed entries).

Sub-pathway: phosphatidylethanolamine from CDP-diacylglycerol
Step 2 of 2: phosphatidylserine decarboxylase (EC 4.1.1.65). Genes: psd (SAMN05216193_11761, A0A1H0N440)
  a 1,2-diacyl-sn-glycero-3-phospho-L-serine + H(+) = a 1,2-diacyl-sn-glycero-3-phosphoethanolamine + CO2 [RHEA:20828]
